A KEGG organism pathway
Organism: Spirosoma oryzicola (Prokaryotes > Bacteria > Bacteroidota > Spirosoma)
The steps and any description are KEGG's general ones. This genome's genes are matched to them by orthology.

[Reaction sequence 1]
1) L-Ornithine <=> L-Glutamate 5-semialdehyde. L-Ornithine + 2-Oxoglutarate <=> L-Glutamate 5-semialdehyde + L-Glutamate (R00667, EC 2.6.1.13). Catalysed by ornithine--oxo-acid transaminase: rocD (LQ777_21950).
2) L-Glutamate 5-semialdehyde <=> (S)-1-Pyrroline-5-carboxylate. L-Glutamate 5-semialdehyde <=> (S)-1-Pyrroline-5-carboxylate + H2O (R03314). Non-enzymatic.
3) (S)-1-Pyrroline-5-carboxylate <=> L-Proline. L-Proline + NAD+ <=> (S)-1-Pyrroline-5-carboxylate + NADH + H+ (R01248, EC 1.5.1.2). Catalysed by pyrroline-5-carboxylate reductase: proC (LQ777_23470). Alternatively: L-Proline + NADP+ <=> (S)-1-Pyrroline-5-carboxylate + NADPH + H+ (R01251, EC 1.5.1.2). Catalysed by pyrroline-5-carboxylate reductase: proC.
4) L-Proline => (S)-1-Pyrroline-5-carboxylate. L-Proline + Quinone <=> (S)-1-Pyrroline-5-carboxylate + Hydroquinone (R01253, EC 1.5.5.2). Catalysed by proline dehydrogenase: LQ777_01795, LQ777_19675.

[Reaction sequence 2]
1) L-Glutamate => L-Glutamyl 5-phosphate. ATP + L-Glutamate <=> ADP + L-Glutamyl 5-phosphate (R00239, EC 2.7.2.11). Catalysed by glutamate 5-kinase: proB (LQ777_18100).
2) L-Glutamyl 5-phosphate => L-Glutamate 5-semialdehyde. L-Glutamate 5-semialdehyde + Orthophosphate + NADP+ <=> L-Glutamyl 5-phosphate + NADPH + H+ (R03313, EC 1.2.1.41). Catalysed by glutamate-5-semialdehyde dehydrogenase: LQ777_18105.
3) L-Glutamate 5-semialdehyde <=> (S)-1-Pyrroline-5-carboxylate. L-Glutamate 5-semialdehyde <=> (S)-1-Pyrroline-5-carboxylate + H2O (R03314). Non-enzymatic.
4) (S)-1-Pyrroline-5-carboxylate <=> L-Proline. Reaction R01251 (proC), as in step 3 of reaction sequence 1.

[Reaction sequence 3 (genes listed for only part of it)]
1) Putrescine => N-Acetylputrescine. Reaction R01156. No gene is listed for this step.
2) N-Acetylputrescine => N4-Acetylaminobutanal. N-Acetylputrescine + H2O + Oxygen <=> N4-Acetylaminobutanal + Ammonia + Hydrogen peroxide (R04025, EC 1.4.3.4). Catalysed by monoamine oxidase: LQ777_21410.
3) N4-Acetylaminobutanal => 4-Acetamidobutanoate. N4-Acetylaminobutanal + NAD+ + H2O <=> 4-Acetamidobutanoate + NADH + H+ (R05050, EC 1.2.1.3). Catalysed by aldehyde dehydrogenase (NAD+): LQ777_13760.
4) 4-Acetamidobutanoate => 4-Aminobutanoate. Reaction R01987. No gene is listed for this step.

[Further reactions]
* L-Arginine => Agmatine. L-Arginine <=> Agmatine + CO2 (R00566, EC 4.1.1.19). Catalysed by arginine decarboxylase: LQ777_00125.
* L-Glutamate 5-semialdehyde => L-Glutamate. L-Glutamate 5-semialdehyde + NADP+ + H2O <=> L-Glutamate + NADPH + H+ (R13148, EC 1.2.1.88). Catalysed by 1-pyrroline-5-carboxylate dehydrogenase: pruA (LQ777_00090).
* 4-Guanidinobutanamide => 4-Guanidinobutanoate. 4-Guanidinobutanamide + H2O <=> 4-Guanidinobutanoate + Ammonia (R03180, EC 3.5.1.4). Catalysed by amidase: LQ777_21075.
* Agmatine => N-Carbamoylputrescine. Agmatine + H2O <=> N-Carbamoylputrescine + Ammonia (R01416, EC 3.5.3.12). Catalysed by agmatine deiminase: LQ777_13360.
* N-Carbamoylputrescine => Putrescine. N-Carbamoylputrescine + H2O <=> Putrescine + CO2 + Ammonia (R01152, EC 3.5.1.53). Catalysed by N-carbamoylputrescine amidase: LQ777_18670.
* 4-Aminobutyraldehyde => 4-Aminobutanoate. 4-Aminobutyraldehyde + NADP+ + H2O <=> 4-Aminobutanoate + NADPH + H+ (R01986, EC 1.2.1.3). Catalysed by aldehyde dehydrogenase (NAD+): LQ777_13760.
* 4-Aminobutyraldehyde => 4-Aminobutanoate. 4-Aminobutyraldehyde + NAD+ + H2O <=> 4-Aminobutanoate + NADH + H+ (R02549, EC 1.2.1.3). Catalysed by aldehyde dehydrogenase (NAD+): LQ777_13760.
* Carboxyspermidine => Spermidine. Carboxyspermidine <=> Spermidine + CO2 (R09081, EC 4.1.1.96). Catalysed by carboxynorspermidine decarboxylase: nspC (LQ777_20365).
* N1-[(S)-3-amino-3-carboxypropyl]agmatine => N1-(3-Aminopropyl)agmatine. N1-[(S)-3-amino-3-carboxypropyl]agmatine <=> N1-(3-Aminopropyl)agmatine + CO2 (R13284, EC 4.1.1.127). Catalysed by carboxyaminopropylagmatine decarboxylase: nspC.
* Creatinine => N-Methylhydantoin. Creatinine + H2O <=> N-Methylhydantoin + Ammonia (R02922, EC 3.5.4.21). Catalysed by cytosine/creatinine deaminase: LQ777_22910.
* L-Glutamate 5-semialdehyde => L-Glutamate. L-Glutamate 5-semialdehyde + NAD+ + H2O <=> L-Glutamate + NADH + H+ (R00245, EC 1.2.1.88). Catalysed by 1-pyrroline-5-carboxylate dehydrogenase: pruA.
* (S)-1-Pyrroline-5-carboxylate => L-Glutamate. (S)-1-Pyrroline-5-carboxylate + NAD+ + 2 H2O <=> L-Glutamate + NADH + H+ (R00707, EC 1.2.1.88). Catalysed by 1-pyrroline-5-carboxylate dehydrogenase: pruA.
* L-1-Pyrroline-3-hydroxy-5-carboxylate => Hydroxyproline. Hydroxyproline + NAD+ <=> L-1-Pyrroline-3-hydroxy-5-carboxylate + NADH + H+ (R03291, EC 1.5.1.2). Catalysed by pyrroline-5-carboxylate reductase: proC.
* L-1-Pyrroline-3-hydroxy-5-carboxylate => Hydroxyproline. Hydroxyproline + NADP+ <=> L-1-Pyrroline-3-hydroxy-5-carboxylate + NADPH + H+ (R03293, EC 1.5.1.2). Catalysed by pyrroline-5-carboxylate reductase: proC.
* L-4-Hydroxyglutamate semialdehyde => L-erythro-4-Hydroxyglutamate. L-erythro-4-Hydroxyglutamate + NADH + H+ <=> L-4-Hydroxyglutamate semialdehyde + NAD+ + H2O (R05051, EC 1.2.1.88). Catalysed by 1-pyrroline-5-carboxylate dehydrogenase: pruA.
* L-erythro-4-Hydroxyglutamate => (4R)-4-Hydroxy-2-oxoglutarate. L-erythro-4-Hydroxyglutamate + 2-Oxoglutarate <=> (4R)-4-Hydroxy-2-oxoglutarate + L-Glutamate (R05052, EC 2.6.1.1). Catalysed by aspartate aminotransferase: LQ777_01975.
* L-1-Pyrroline-3-hydroxy-5-carboxylate => L-erythro-4-Hydroxyglutamate. L-1-Pyrroline-3-hydroxy-5-carboxylate + NAD+ + 2 H2O <=> L-erythro-4-Hydroxyglutamate + NADH + H+ (R04444, EC 1.2.1.88). Catalysed by 1-pyrroline-5-carboxylate dehydrogenase: pruA.
* L-1-Pyrroline-3-hydroxy-5-carboxylate => L-erythro-4-Hydroxyglutamate. L-1-Pyrroline-3-hydroxy-5-carboxylate + NADP+ + 2 H2O <=> L-erythro-4-Hydroxyglutamate + NADPH + H+ (R04445, EC 1.2.1.88). Catalysed by 1-pyrroline-5-carboxylate dehydrogenase: pruA.
* Carboxynorspermidine => Norspermidine. Carboxynorspermidine <=> Norspermidine + CO2 (R09082, EC 4.1.1.96). Catalysed by carboxynorspermidine decarboxylase: nspC.

[Compounds on the reference map, across all species]
Peptide; S-Adenosyl-L-methionine; Pyruvate; L-Glutamate; Glyoxylate; L-Arginine; L-Ornithine; Urea; Putrescine; L-Proline; Agmatine; Sarcosine; p-Coumaroyl-CoA; Creatine; Spermidine; 4-Aminobutanoate; Feruloyl-CoA; 5-Aminopentanoate; N-Carbamoylputrescine; L-Aspartate 4-semialdehyde; Nitric oxide; 4-Aminobutyraldehyde; Guanidinoacetate; Spermine; D-Proline; Creatinine; Homocarnosine; 1,3-Diaminopropane; 4-Guanidinobutanoate; N-Carbamoylsarcosine; 5-Amino-2-oxopentanoic acid; S-Adenosylmethioninamine; Hydroxyproline; L-Glutamate 5-semialdehyde; N-Acetyl-L-glutamate 5-semialdehyde; Nopaline; Phosphocreatine; N-Methylhydantoin; 4-Guanidinobutanal; N-Acetylputrescine; 4-Acetamidobutanoate; 4-Guanidinobutanamide; Phosphoguanidinoacetate; L-Glutamyl 5-phosphate; N2-Succinyl-L-arginine; Norspermidine; N2-Succinyl-L-ornithine; 1-Pyrroline-2-carboxylate; 5-Guanidino-2-oxopentanoate; (S)-1-Pyrroline-5-carboxylate; Octopine; L-1-Pyrroline-3-hydroxy-5-carboxylate; trans-3-Hydroxy-L-proline; N-Succinyl-L-glutamate; N-Succinyl-L-glutamate 5-semialdehyde; N(omega)-Hydroxyarginine; N4-Acetylaminobutanal; L-4-Hydroxyglutamate semialdehyde; L-Arginine phosphate; (4R)-4-Hydroxy-2-oxoglutarate; L-erythro-4-Hydroxyglutamate; Feruloylputrescine; gamma-L-Glutamylputrescine; gamma-Glutamyl-gamma-aminobutyraldehyde; 4-(L-gamma-Glutamylamino)butanoate; Carboxyspermidine; Carboxynorspermidine; p-Coumaroylputrescine; cis-3-Hydroxy-L-proline

This pathway is Arginine and proline metabolism - Spirosoma oryzicola.
KEGG pathway soq00330
Class: Metabolism > Amino acid metabolism

[Modules complete in this genome]
* Proline biosynthesis, glutamate => proline (M00015)
* Proline degradation, proline => glutamate (M00970)
* Proline metabolism (M00972)

[Related pathways]
* Citrate cycle (TCA cycle); Arginine biosynthesis; Alanine, aspartate and glutamate metabolism; Glycine, serine and threonine metabolism; Cysteine and methionine metabolism; Lysine degradation; beta-Alanine metabolism; D-Amino acid metabolism; Glutathione metabolism; Glyoxylate and dicarboxylate metabolism; Butanoate metabolism; Pantothenate and CoA biosynthesis
